D-mannitol and D-mannose degradation in Linum usitatissimum

Organism: Linum usitatissimum. PlantSEED functional roles with their genes and reactions; genes were assigned by protein similarity to curated Arabidopsis enzymes.

Hexokinase (EC 2.7.1.1)
  genes: Lus10019038, Lus10005019, Lus10037588, Lus10012946, Lus10006843, Lus10038287, Lus10025815
  ATP + beta-D-Glucose <=> ADP + H+ + beta-D-Glucose 6-phosphate
  ATP + MANNOSE <=> ADP + H+ + D-mannose-6-phosphate
  ATP + alpha-D-Galactose <=> ADP + H+ + D-Galactose 1-phosphate
  ATP + alpha-D-Glucose <=> ADP + H+ + alpha-D-Glucose 6-phosphate
  ATP + beta-D-Fructose <=> ADP + H+ + beta-D-Fructose 6-phosphate
Mannose-6-phosphate isomerase (EC 5.3.1.8)
  genes: Lus10033563, Lus10015062, Lus10017603, Lus10028480, Lus10009165
  D-mannose-6-phosphate <=> beta-D-Fructose 6-phosphate

Class: Carbohydrates

MetaCyc pathways covered: D-mannose degradation; mannitol degradation II